Organism: Blautia luti. Proteins placed by automatic annotation (unreviewed entries).

Sub-pathway: UDP-alpha-D-glucuronate from UDP-alpha-D-glucose
Step 1 of 1: UDP-glucose 6-dehydrogenase (EC 1.1.1.22). Genes: ugd_1 (RSSSTS7063_00772, A0A564W5I5)
  UDP-alpha-D-glucose + 2 NAD(+) + H2O = UDP-alpha-D-glucuronate + 2 NADH + 3 H(+) [RHEA:23596]

Pathway: UDP-alpha-D-glucuronate biosynthesis (nucleotide-sugar biosynthesis) in Blautia luti.
